Amino sugar and nucleotide sugar metabolism - Corynebacterium testudinoris
KEGG pathway cted00520
Organism: Corynebacterium testudinoris (Prokaryotes > Bacteria > Actinomycetota > Corynebacterium)
Derived from the reference map by orthology, which does not show that the pathway is active here.
Class: Metabolism > Glycan biosynthesis and metabolism

[UDP-MurNAc biosynthesis, Fru-6P => UDP-MurNAc (module M00995, complete in this genome)]
1) D-Fructose 6-phosphate => D-Glucosamine 6-phosphate. L-Glutamine + D-Fructose 6-phosphate <=> L-Glutamate + D-Glucosamine 6-phosphate (R00768, EC 2.6.1.16). Catalysed by glutamine---fructose-6-phosphate transaminase (isomerizing): glmS (CTEST_02390).
2) D-Glucosamine 6-phosphate <=> alpha-D-Glucosamine 1-phosphate. alpha-D-Glucosamine 1-phosphate <=> D-Glucosamine 6-phosphate (R02060, EC 5.4.2.10). Catalysed by phosphoglucosamine mutase: glmM (CTEST_02365).
3) alpha-D-Glucosamine 1-phosphate => N-Acetyl-alpha-D-glucosamine 1-phosphate. Acetyl-CoA + alpha-D-Glucosamine 1-phosphate <=> CoA + N-Acetyl-alpha-D-glucosamine 1-phosphate (R05332, EC 2.3.1.157). Catalysed by bifunctional UDP-N-acetylglucosamine pyrophosphorylase / glucosamine-1-phosphate N-acetyltransferase: glmU (CTEST_04170).
4) N-Acetyl-alpha-D-glucosamine 1-phosphate => UDP-N-acetyl-alpha-D-glucosamine. UTP + N-Acetyl-alpha-D-glucosamine 1-phosphate <=> Diphosphate + UDP-N-acetyl-alpha-D-glucosamine (R00416, EC 2.7.7.23). Catalysed by bifunctional UDP-N-acetylglucosamine pyrophosphorylase / glucosamine-1-phosphate N-acetyltransferase: glmU.
5) UDP-N-acetyl-alpha-D-glucosamine => UDP-N-acetyl-3-(1-carboxyvinyl)-D-glucosamine. Phosphoenolpyruvate + UDP-N-acetyl-alpha-D-glucosamine <=> UDP-N-acetyl-3-(1-carboxyvinyl)-D-glucosamine + Orthophosphate (R00660, EC 2.5.1.7). Catalysed by UDP-N-acetylglucosamine 1-carboxyvinyltransferase: murA (CTEST_11050).
6) UDP-N-acetyl-3-(1-carboxyvinyl)-D-glucosamine => UDP-N-acetylmuramate. UDP-N-acetylmuramate + NAD+ <=> UDP-N-acetyl-3-(1-carboxyvinyl)-D-glucosamine + NADH + H+ (R03191, EC 1.3.1.98). Catalysed by UDP-N-acetylmuramate dehydrogenase: murB2 (CTEST_01510). Alternatively: UDP-N-acetylmuramate + NADP+ <=> UDP-N-acetyl-3-(1-carboxyvinyl)-D-glucosamine + NADPH + H+ (R03192, EC 1.3.1.98). Catalysed by UDP-N-acetylmuramate dehydrogenase: murB2.

[UDP-Glc biosynthesis, Glc => UDP-Glc (module M00549, complete in this genome)]
1) alpha-D-Glucose => alpha-D-Glucose 6-phosphate. ATP + alpha-D-Glucose <=> ADP + alpha-D-Glucose 6-phosphate (R01786, EC 2.7.1.2). Catalysed by glucokinase: glkA (CTEST_09045), CTEST_11465. Alternatively: Polyphosphate + alpha-D-Glucose <=> Polyphosphate + alpha-D-Glucose 6-phosphate (R02189, EC 2.7.1.63). Catalysed by polyphosphate glucokinase: ppgK (CTEST_07635).
2) alpha-D-Glucose 6-phosphate <=> D-Glucose 1-phosphate. D-Glucose 1-phosphate <=> alpha-D-Glucose 6-phosphate (R00959, EC 5.4.2.2). Catalysed by phosphoglucomutase: celB (CTEST_11005).
3) D-Glucose 1-phosphate <=> UDP-glucose. UTP + D-Glucose 1-phosphate <=> Diphosphate + UDP-glucose (R00289, EC 2.7.7.9). Catalysed by UTP--glucose-1-phosphate uridylyltransferase: gtaB (CTEST_03820).

[GDP-Man biosynthesis, Fru-6P => GDP-Man (module M01000, complete in this genome)]
1) D-Fructose 6-phosphate <=> D-Mannose 6-phosphate. D-Mannose 6-phosphate <=> D-Fructose 6-phosphate (R00772, EC 5.3.1.8). Catalysed by mannose-6-phosphate isomerase: manA (CTEST_03120).
2) D-Mannose 6-phosphate <=> D-Mannose 1-phosphate (R01818, EC 5.4.2.8). Catalysed by phosphomannomutase: pmmA (CTEST_03110), pmmB (CTEST_08505).
3) D-Mannose 1-phosphate <=> GDP-mannose. GTP + D-Mannose 1-phosphate <=> Diphosphate + GDP-mannose (R00885, EC 2.7.7.13). Catalysed by mannose-1-phosphate guanylyltransferase: CTEST_03090.

[UDP-Galf biosynthesis, UDP-Glc => UDP-Galf (module M01004, complete in this genome)]
1) UDP-glucose <=> UDP-alpha-D-galactose (R00291, EC 5.1.3.2). Catalysed by UDP-glucose 4-epimerase: galE1 (CTEST_01375), galE (CTEST_07690).
2) UDP-alpha-D-galactose <=> UDP-alpha-D-galactofuranose (R00505, EC 5.4.99.9). Catalysed by UDP-galactopyranose mutase: glf (CTEST_12435).

[Further reactions]
UDP-glucose => UDP-glucuronate. UDP-glucose + H2O + 2 NAD+ <=> UDP-glucuronate + 2 NADH + 2 H+ (R00286, EC 1.1.1.22). Catalysed by UDPglucose 6-dehydrogenase: CTEST_12230.
alpha-D-Galactose => alpha-D-Galactose 1-phosphate. ATP + alpha-D-Galactose <=> ADP + alpha-D-Galactose 1-phosphate (R01092, EC 2.7.1.6). Catalysed by galactokinase: galK (CTEST_09295).
D-Glucosamine 6-phosphate => D-Fructose 6-phosphate. D-Glucosamine 6-phosphate + H2O <=> D-Fructose 6-phosphate + Ammonia (R00765, EC 3.5.99.6). Catalysed by glucosamine-6-phosphate deaminase: nagB (CTEST_11450).
N-Acetyl-D-mannosamine 6-phosphate <=> N-Acetyl-D-glucosamine 6-phosphate. N-Acetyl-D-glucosamine 6-phosphate <=> N-Acetyl-D-mannosamine 6-phosphate (R02087, EC 5.1.3.9). Catalysed by N-acylglucosamine-6-phosphate 2-epimerase: nanE (CTEST_11470).
N-Acetyl-D-glucosamine 6-phosphate => D-Glucosamine 6-phosphate. N-Acetyl-D-glucosamine 6-phosphate + H2O <=> D-Glucosamine 6-phosphate + Acetate (R02059, EC 3.5.1.25). Catalysed by N-acetylglucosamine-6-phosphate deacetylase: nagA (CTEST_11455).
N-Acetyl-D-glucosamine => N-Acetyl-D-glucosamine 6-phosphate. Protein N(pi)-phospho-L-histidine + N-Acetyl-D-glucosamine <=> Protein histidine + N-Acetyl-D-glucosamine 6-phosphate (R05199, EC 2.7.1.193). Catalysed by sugar PTS system EIIA component: CTEST_05400, CTEST_05410, CTEST_11505; N-acetylglucosamine PTS system EIICBA or EIICB component: nagE (CTEST_11510).
Chitobiose => N-Acetyl-D-glucosamine. Chitobiose + H2O <=> 2 N-Acetyl-D-glucosamine (R00022, EC 3.2.1.52). Catalysed by beta-N-acetylhexosaminidase: CTEST_12260.
N-Acetylmuramate => N-Acetylmuramic acid 6-phosphate. N-Acetylmuramate + Protein N(pi)-phospho-L-histidine <=> N-Acetylmuramic acid 6-phosphate + Protein histidine (R08559, EC 2.7.1.192). Catalysed by sugar PTS system EIIA component: CTEST_05400, CTEST_05410, CTEST_11505.
alpha-D-Glucose 6-phosphate <=> beta-D-Fructose 6-phosphate (R02740, EC 5.3.1.9). Catalysed by glucose-6-phosphate isomerase: pgi (CTEST_03650).
alpha-D-Glucose 6-phosphate <=> D-Fructose 6-phosphate (R13199, EC 5.3.1.9). Catalysed by glucose-6-phosphate isomerase: pgi.
D-Glucose 1-phosphate <=> ADP-glucose. ATP + D-Glucose 1-phosphate <=> Diphosphate + ADP-glucose (R00948, EC 2.7.7.27). Catalysed by glucose-1-phosphate adenylyltransferase: glgC (CTEST_04910).
D-Glucose 1-phosphate => dTDP-glucose. dTTP + D-Glucose 1-phosphate <=> Diphosphate + dTDP-glucose (R02328, EC 2.7.7.24). Catalysed by glucose-1-phosphate thymidylyltransferase: rmlA (CTEST_01395).
UDP-L-arabinose <=> UDP-L-arabinofuranose (R09009, EC 5.4.99.9). Catalysed by UDP-galactopyranose mutase: glf.
D-Glucose => alpha-D-Glucose 6-phosphate. Protein N(pi)-phospho-L-histidine + D-Glucose <=> Protein histidine + alpha-D-Glucose 6-phosphate (R02738, EC 2.7.1.199). Catalysed by sugar PTS system EIIA component: CTEST_05400, CTEST_05410, CTEST_11505; glucose PTS system EIICB or EIICBA component: CTEST_05395.

[Compounds on the reference map, across all species]
UDP-glucose; D-Glucose; UDP-N-acetyl-alpha-D-glucosamine; UDP-alpha-D-galactose; D-Fructose 6-phosphate; D-Fructose; GDP-mannose; D-Glucose 1-phosphate; N-Acetyl-D-glucosamine; D-Mannose; UDP-glucuronate; D-Xylose; UDP-D-xylose; D-Glucuronate; UDP-N-acetyl-D-galactosamine; D-Arabinose; L-Arabinose; alpha-D-Glucose; D-Mannose 6-phosphate; GDP-L-fucose; D-Glucosamine; D-Galacturonate; D-Glucosamine 6-phosphate; N-Acetyl-D-glucosamine 6-phosphate; GDP-glucose; alpha-D-Galactose 1-phosphate; Chitin; ADP-glucose; CDP-glucose; UDP-D-galacturonate; D-Mannose 1-phosphate; N-Acetyl-D-mannosamine; alpha-D-Glucose 6-phosphate; Pectin; Chitosan; dTDP-glucose; UDP-L-arabinose; GDP-D-mannuronate; alpha-D-Galactose; L-Fucose; UDP-N-acetylmuramate; N-Acetyl-D-galactosamine; UDP-N-acetyl-D-mannosamine; UDP-apiose; Chitobiose; D-Galactosamine; GDP-L-galactose; 1,4-beta-D-Xylan; Arabinan; N-Acetylmuramate; L-Fucose 1-phosphate; UDP-alpha-D-galactofuranose; alpha-D-Xylose 1-phosphate; beta-L-Arabinose 1-phosphate; 1-Phospho-alpha-D-galacturonate; N-Acetyl-D-mannosamine 6-phosphate; N-Acetyl-alpha-D-glucosamine 1-phosphate; UDP-N-acetyl-3-(1-carboxyvinyl)-D-glucosamine; D-Glucuronate 1-phosphate; D-Glucosaminide; alpha-D-Glucosamine 1-phosphate; N-Acetyl-D-galactosamine 6-phosphate; D-Galactosamine 6-phosphate; UDP-6-sulfoquinovose; GDP-L-gulose; alpha-D-Arabinopyranose 1-phosphate; N-Acetylmuramic acid 6-phosphate; GDP-D-arabinopyranose; N-Acetyl-alpha-D-galactosamine 1-phosphate; UDP-L-arabinofuranose; 1,6-Anhydro-N-acetyl-beta-muramate; N-Acetylmuramic acid alpha-1-phosphate; alpha-D-Galactosamine 1-phosphate

[Modules complete in this genome]
UDP-Glc biosynthesis, Glc => UDP-Glc (M00549)
UDP-GlcNAc biosynthesis, prokaryotes, Fru-6P => UDP-GlcNAc (M00909)
UDP-MurNAc biosynthesis, Fru-6P => UDP-MurNAc (M00995)
UDP-Galf biosynthesis, UDP-Glc => UDP-Galf (M01004)
GDP-Man biosynthesis, Fru-6P => GDP-Man (M01000)

[Related pathways]
Glycolysis / Gluconeogenesis; Pentose and glucuronate interconversions; Fructose and mannose metabolism; Galactose metabolism; Starch and sucrose metabolism; Streptomycin biosynthesis; Polyketide sugar unit biosynthesis; Acarbose and validamycin biosynthesis; Biosynthesis of various nucleotide sugars; Peptidoglycan biosynthesis
